Organism: Malus domestica
Source: MapMan bin assignment (PLAZA 5.0)

Genes assigned to this bin (2):
- MD15G1013600
- MD08G1014100

MapMan bin: Protein biosynthesis > translation elongation > eEF2 mRNA-translocation factor activity > regulatory eEF2 diphthamide-modification > diphthine methyl ester synthase (DPH5)
Identifier: 17.5.2.2.5
Parent bin: Protein biosynthesis > translation elongation > eEF2 mRNA-translocation factor activity > regulatory eEF2 diphthamide-modification
